Purine biosynthesis in Promethearchaeota archaeon bin132

Genome GCA_020343655.1 (Asgardarchaeota); 9 of 20 orthologous groups present.

- PurD, Phosphoribosylamine-glycine ligase (COG0151; EC 6.3.4.13): JSV23_04040 (UCD02196.1, 440 aa)
- PurN, Folate-dependent phosphoribosylglycinamide formyltransferase (COG0299; EC 2.1.2.2): JSV23_10325 (UCD01261.1, 210 aa)
- PurM, Phosphoribosylaminoimidazole (AIR) synthetase (COG0150; EC 6.3.3.1): JSV23_10405 (UCD01276.1, 393 aa)
- PurB, Adenylosuccinate lyase (COG0015; EC 4.3.2.2): JSV23_10400 (UCD01275.1, 452 aa)
- PurH, Phosphoribosylaminoimidazolecarboxamide formyltransferase (AICAR transformylase) (COG0138; EC 2.1.2.3): JSV23_09890 (UCD01179.1, 534 aa)
- PurA, Adenylosuccinate synthase (COG0104; EC 6.3.4.4): JSV23_01325 (UCD02515.1, 424 aa)
- GuaB, IMP dehydrogenase/GMP reductase (COG0516; EC 1.1.1.205): JSV23_09885 (UCD01178.1, 491 aa)
- GuaA1, GMP synthase, glutamine amidotransferase domain (COG0518; EC 6.3.5.2): JSV23_02960 (UCD01997.1, 249 aa)
- GuaA2, GMP synthase, PP-ATPase domain/subunit (COG0519; EC 6.3.5.2): JSV23_01550 (UCD01734.1, 395 aa)
Not found in this genome: PurF (COG0034), PurT (COG0027), PurU (COG0788), PurL1 (COG0046), PurL2 (COG0047), PurS (COG1828), PurK (COG0026), PurE (COG0041), PurC (COG0152), PurP (COG1759), PurO (COG3363)
